# Vancomycin resistance - Devosia rhizosphaerae
KEGG pathway dri01502
Organism: Devosia rhizosphaerae (Prokaryotes > Bacteria > Alphaproteobacteria > Devosia)
Genes are placed on KEGG's reference pathway by orthology. The organism may not use every step.
Only part of this genome's gene assignments is listed here.
Class: Human Diseases > Drug resistance: antimicrobial

[Genes]
  mraY (QOV41_07070): phospho-N-acetylmuramoyl-pentapeptide-transferase [K01000; EC 2.7.8.13]
  alr (QOV41_14385): alanine racemase [K01775; EC 5.1.1.1]
  murF (QOV41_07065): UDP-N-acetylmuramoyl-tripeptide--D-alanyl-D-alanine ligase [K01929; EC 6.3.2.10]
  murG (QOV41_07080): UDP-N-acetylglucosamine--N-acetylmuramyl-(pentapeptide) pyrophosphoryl-undecaprenol N-acetylglucosamine transferase [K02563; EC 2.4.1.227]
